Organism: Pelagicoccus albus. Proteins placed by automatic annotation (unreviewed entries).

Member: tRNA (guanine(46)-N(7))-methyltransferase (EC 2.1.1.33). Genes: trmB (H5P27_14280, A0A7X1E9H5)
  guanosine(46) in tRNA + S-adenosyl-L-methionine = N(7)-methylguanosine(46) in tRNA + S-adenosyl-L-homocysteine [RHEA:42708]

Pathway: N(7)-methylguanine-tRNA biosynthesis (trna modification) in Pelagicoccus albus.
